Valine, leucine, and isoleucine metabolism in Mucilaginibacter pedocola TBZ30
Subsystem of EMBL GEMs Mucilaginibacter pedocola TBZ30, a genome-scale metabolic model of Mucilaginibacter pedocola TBZ30. It holds 17 reactions and 13 genes.
The model file names no subsystems; reactions are grouped by the subsystem or pathway that their identifiers have in BiGG, VMH, KEGG or MetaCyc, so a group may be only a fragment of its pathway.

- H+ + 2 Pyruvate → (S)-2-Acetolactate + CO2 in the cytosol. Acetolactate synthase (EC 2.2.1.6), encoded by WP_078349834.1 and WP_078349835.1.
- (R)-2,3-Dihydroxy-3-methylbutanoate + Nicotinamide adenine dinucleotide phosphate ⇌ (S)-2-Acetolactate + H+ + Nicotinamide adenine dinucleotide phosphate - reduced in the cytosol. Ketol-acid reductoisomerase (2,3-dihydroxy-3-methylbutanoate) (EC 1.1.1.86), no gene assigned.
- (R)-2,3-Dihydroxy-3-methylbutanoate → 3-Methyl-2-oxobutanoate + H2O in the cytosol. Dihydroxy-acid dehydratase (2,3-dihydroxy-3-methylbutanoate) (EC 4.2.1.9), encoded by WP_078350105.1 or WP_078350310.1.
- 3-Methyl-2-oxobutanoate + Acetyl-CoA + H2O → 3-Carboxy-3-hydroxy-4-methylpentanoate + Coenzyme A + H+ in the cytosol. 2-isopropylmalate synthase (EC 2.3.3.13), encoded by WP_078349841.1.
- 2-Isopropylmaleate + H2O ⇌ 3-Carboxy-3-hydroxy-4-methylpentanoate in the cytosol. 2-isopropylmalate hydratase (EC 4.2.1.33), encoded by WP_078349837.1 and WP_078349838.1.
- H2O + Nicotinamide adenine dinucleotide + L-Valine ⇌ 3-Methyl-2-oxobutanoate + H+ + Nicotinamide adenine dinucleotide - reduced + Ammonium in the cytosol. Valine dehydrogenase (EC 1.4.1.23, 1.4.1.9), encoded by WP_078346866.1.
- 2-Oxoglutarate + L-Valine ⇌ 3-Methyl-2-oxobutanoate + L-Glutamate in the cytosol. Valine transaminase (EC 2.6.1.6), encoded by WP_078348778.1 or WP_078349351.1.
- 2-Oxoglutarate + L-Isoleucine ⇌ (S)-3-Methyl-2-oxopentanoate + L-Glutamate in the cytosol. Isoleucine transaminase (EC 2.6.1.42), encoded by WP_078348778.1 or WP_078349351.1.
- 2-Oxoglutarate + L-Leucine ⇌ 4-Methyl-2-oxopentanoate + L-Glutamate in the cytosol. Leucine transaminase (EC 2.6.1.67), encoded by WP_078348778.1 or WP_078349351.1.
- H2O + L-Leucine + Nicotinamide adenine dinucleotide ⇌ 4-Methyl-2-oxopentanoate + H+ + Nicotinamide adenine dinucleotide - reduced + Ammonium in the cytosol. L leucine dehydrogenase (EC 1.4.1.9), encoded by WP_078346866.1.
- 3-Carboxy-2-hydroxy-4-methylpentanoate + Nicotinamide adenine dinucleotide → 3-Carboxy-4-methyl-2-oxopentanoate + H+ + Nicotinamide adenine dinucleotide - reduced in the cytosol. 3-isopropylmalate dehydrogenase (EC 1.1.1.85), encoded by WP_078350106.1.
- 3-Carboxy-4-methyl-2-oxopentanoate + H+ → 4-Methyl-2-oxopentanoate + CO2 in the cytosol. 2-Oxo-4-methyl-3-carboxypentanoate decarboxylation (EC 1.1.1.85), spontaneous (no gene).
- 3-Carboxy-2-hydroxy-4-methylpentanoate ⇌ 2-Isopropylmaleate + H2O in the cytosol. 3-isopropylmalate dehydratase (EC 4.2.1.33), encoded by WP_078349837.1 and WP_078349838.1.
- L-Threonine → 2-Oxobutanoate + Ammonium in the cytosol. L-threonine deaminase (EC 4.3.1.19), encoded by WP_078349165.1 or WP_078349842.1.
- 2-Oxobutanoate + H+ + Pyruvate → (S)-2-Aceto-2-hydroxybutanoate + CO2 in the cytosol. 2-aceto-2-hydroxybutanoate synthase (EC 2.2.1.6), encoded by WP_078349834.1 and WP_078349835.1.
- (S)-2-Aceto-2-hydroxybutanoate + H+ + Nicotinamide adenine dinucleotide phosphate - reduced ⇌ (R)-2,3-Dihydroxy-3-methylpentanoate + Nicotinamide adenine dinucleotide phosphate in the cytosol. Ketol-acid reductoisomerase (2-Acetolactate) (EC 1.1.1.86), no gene assigned.
- (R)-2,3-Dihydroxy-3-methylpentanoate → (S)-3-Methyl-2-oxopentanoate + H2O in the cytosol. Dihydroxy-acid dehydratase (2,3-dihydroxy-3-methylpentanoate) (EC 4.2.1.9), encoded by WP_078350105.1 or WP_078350310.1.

Genes: WP_078349834.1, WP_078349835.1, WP_078350105.1, WP_078350310.1, WP_078348778.1, WP_078349351.1, WP_078350106.1, WP_078349837.1, WP_078349838.1, WP_078349841.1, WP_078346866.1, WP_078349165.1, WP_078349842.1